Pentose phosphate pathway in Ampelomyces quisqualis

Class: Carbohydrate degradation. Proteins placed by automatic annotation (unreviewed entries).

Sub-pathway: D-ribose 5-phosphate from D-ribulose 5-phosphate (non-oxidative stage)
Step 1 of 1: ribose-5-phosphate isomerase (EC 5.3.1.6). Genes: BDU57DRAFT_492100 (A0A6A5QYE3)
  aldehydo-D-ribose 5-phosphate = D-ribulose 5-phosphate [RHEA:14657]

Sub-pathway: D-glyceraldehyde 3-phosphate and beta-D-fructose 6-phosphate from D-ribose 5-phosphate and D-xylulose 5-phosphate (non-oxidative stage)
Step 2 of 3: transaldolase (EC 2.2.1.2). Genes: BDU57DRAFT_512569 (A0A6A5QUI4)
  D-sedoheptulose 7-phosphate + D-glyceraldehyde 3-phosphate = D-erythrose 4-phosphate + beta-D-fructose 6-phosphate [RHEA:17053]

Sub-pathway: D-ribulose 5-phosphate from D-glucose 6-phosphate (oxidative stage)
Step 1 of 3: glucose-6-phosphate dehydrogenase (NADP(+)) (EC 1.1.1.49); glucose-6-phosphate dehydrogenase [NAD(P)(+)] (EC 1.1.1.363). Genes: BDU57DRAFT_518281 (A0A6A5QKJ8)
  D-glucose 6-phosphate + NADP(+) = 6-phospho-D-glucono-1,5-lactone + NADPH + H(+) [RHEA:15841]
Step 2 of 3: 6-phosphogluconolactonase (EC 3.1.1.31). Genes: BDU57DRAFT_502523 (A0A6A5QG09)
  6-phospho-D-glucono-1,5-lactone + H2O = 6-phospho-D-gluconate + H(+) [RHEA:12556]
Step 3 of 3: phosphogluconate dehydrogenase (NADP(+)-dependent, decarboxylating) (EC 1.1.1.44). Genes: BDU57DRAFT_516378 (A0A6A5QP87)
  6-phospho-D-gluconate + NADP(+) = D-ribulose 5-phosphate + CO2 + NADPH [RHEA:10116]

Sub-pathway: D-xylulose 5-phosphate from D-ribulose 5-phosphate (non-oxidative stage)
Step 1 of 1: ribulose-phosphate 3-epimerase (EC 5.1.3.1). Genes: BDU57DRAFT_560383 (A0A6A5Q869)
  D-ribulose 5-phosphate = D-xylulose 5-phosphate [RHEA:13677]

Not placed at a step:
Other members. Genes: BDU57DRAFT_173598 (A0A6A5QS36)
